Bacterial chemotaxis - Syntrophus aciditrophicus
KEGG pathway sat02030
Organism: Syntrophus aciditrophicus (Prokaryotes > Bacteria > Thermodesulfobacteriota > Syntrophus)
The steps and any description are KEGG's general ones. This genome's genes are matched to them by orthology.
Class: Cellular Processes > Cell motility

## Interactions and regulation (reference wiring, genes placed by orthology)
SYN_00431 [cheA]/SYN_00963 [cheA] activates SYN_00962 [cheY]/SYN_00967 [cheY] and SYN_00430 [cheB]/SYN_00964 [cheB] by phosphorylation.
SYN_00430 [cheB]/SYN_00964 [cheB] activates and inhibits SYN_00971 [mcp]/SYN_00977 [mcp] by demethylation.
SYN_00971 [mcp]/SYN_00977 [mcp] activates the complex of SYN_00433 [cheW]/SYN_00435 [cheW]/SYN_00975 [cheW] + SYN_00431 [cheA]/SYN_00963 [cheA].
SYN_00962 [cheY]/SYN_00967 [cheY] acts indirectly on the complex of SYN_02836 [fliN] + SYN_02837 [fliM] + SYN_01471 [fliG].
The complex of SYN_02836 [fliN] + SYN_02837 [fliM] + SYN_01471 [fliG] acts indirectly on the complex of SYN_00959 [motA] + SYN_00960 [motB].
SYN_00965 [cheD]/SYN_00969 [cheD] activates SYN_00971 [mcp]/SYN_00977 [mcp].
SYN_00434 [cheR]/SYN_00970 [cheR] activates and inhibits SYN_00971 [mcp]/SYN_00977 [mcp] by methylation.
SYN_00312 [cheX]/SYN_00961 [cheX] inhibits SYN_00962 [cheY]/SYN_00967 [cheY] by dephosphorylation.
SYN_02836 [fliN] inhibits SYN_00962 [cheY]/SYN_00967 [cheY] by dephosphorylation.
D-Ribose activates SYN_00391 [rbsB].

## Genes
SYN_00971: methyl-accepting chemotaxis protein [K03406]
SYN_00977: methyl-accepting chemotaxis protein [K03406]
SYN_00391: ABC-type sugar transport system, periplasmic component [K10439]
SYN_00431: chemotaxis protein [K03407; EC 2.7.13.3]
SYN_00963: chemotaxis protein [K03407; EC 2.7.13.3]
SYN_00433: chemotaxis protein [K03408]
SYN_00435: chemotaxis protein [K03408]
SYN_00975: chemotaxis protein [K03408]
SYN_00962: chemotaxis protein [K03413]
SYN_00967: chemotaxis protein [K03413]
SYN_00312: predicted inhibitor of MCP methylation, similar to CheC N [K03409]
SYN_00961: putative inhibitor of MCP methylation [K03409]
SYN_00430: protein-glutamate methylesterase [K03412; EC 3.1.1.61, 3.5.1.44]
SYN_00964: protein-glutamate methylesterase CheB [K03412; EC 3.1.1.61, 3.5.1.44]
SYN_00965: chemotaxis protein that stimulates methylation of MCP proteins [K03411; EC 3.5.1.44]
SYN_00969: chemotaxis protein that stimulates methylation of MCP proteins [K03411; EC 3.5.1.44]
SYN_00434: chemotaxis protein methyltransferase [K00575; EC 2.1.1.80]
SYN_00970: chemotaxis protein methyltransferase [K00575; EC 2.1.1.80]
SYN_01471: flagellar motor switch protein [K02410]
SYN_02837: flagellar motor switch protein [K02416]
SYN_02836: flagellar motor switch protein [K02417]
SYN_00959: chemotaxis protein [K02556]
SYN_00960: chemotaxis protein [K02557]
